Pathway: Ascorbate and aldarate metabolism - Plautia stali symbiont
KEGG pathway psts00053
Organism: Plautia stali symbiont (Prokaryotes > Bacteria > Enterobacteria > unclassified Enterobacteriaceae)
Projected from a reference pathway through KEGG orthologs, so not all of it need apply to this organism.
Only part of this genome's gene assignments is listed here.
Class: Metabolism > Carbohydrate metabolism

## UDP-GlcA/GalA biosynthesis, UDP-Glc => UDP-GlcA => UDP-GalA (module M00999, complete in this genome)
Step 1: UDP-glucose => UDP-glucuronate. UDP-glucose + H2O + 2 NAD+ <=> UDP-glucuronate + 2 NADH + 2 H+ (R00286, EC 1.1.1.22). Catalysed by UDPglucose 6-dehydrogenase: E05_15870.
Step 2: UDP-glucuronate <=> UDP-D-galacturonate (R01385, EC 5.1.3.6). Catalysed by UDP-glucuronate 4-epimerase: E05_15880.

## Further reactions
  L-Gulonate <=> L-Gulono-1,4-lactone. L-Gulono-1,4-lactone + H2O <=> L-Gulonate (R02933, EC 3.1.1.17). Catalysed by gluconolactonase: gnl (E05_05270).
  Ascorbate => L-Ascorbate 6-phosphate. Protein N(pi)-phospho-L-histidine + Ascorbate <=> Protein histidine + L-Ascorbate 6-phosphate (R07671, EC 2.7.1.194). Catalysed by ascorbate PTS system EIIA or EIIAB component: E05_30620; ascorbate PTS system EIIB component: E05_30610.
  D-Galactarate <=> 5-Dehydro-4-deoxy-D-glucarate. D-Galactarate <=> 5-Dehydro-4-deoxy-D-glucarate + H2O (R05608, EC 4.2.1.42). Catalysed by galactarate dehydratase: E05_46260.

## Modules complete in this genome
  UDP-GlcA/GalA biosynthesis, UDP-Glc => UDP-GlcA => UDP-GalA (M00999)
